Organism: Triticum urartu
Source: PlantRegMap
Method: promoter scan with the factor's binding motif, no further support

Genes with the motif in their promoter (670):
TRIUR3_16877, TRIUR3_31716, TRIUR3_00576, TRIUR3_19652, TRIUR3_24985, EPlTURG00000000652, TRIUR3_19054, TRIUR3_00657, TRIUR3_33747, EPlTURG00000000506, TRIUR3_24549, TRIUR3_20932, TRIUR3_24622, TRIUR3_00831, TRIUR3_28537, EPlTURG00000002565, TRIUR3_34170, TRIUR3_29355, TRIUR3_19458, TRIUR3_14102, EPlTURG00000002168, TRIUR3_26167, TRIUR3_24306, TRIUR3_14046, TRIUR3_21500,
TRIUR3_20179, TRIUR3_20987, TRIUR3_06133, TRIUR3_16027, TRIUR3_21606, EPlTURG00000002213, TRIUR3_17522, TRIUR3_04851, EPlTURG00000000097, TRIUR3_12397, TRIUR3_08116, TRIUR3_34375, TRIUR3_33597, TRIUR3_12891, TRIUR3_03206, TRIUR3_05816, TRIUR3_02859, TRIUR3_10269, TRIUR3_11351, TRIUR3_24233, TRIUR3_31066, TRIUR3_20864, EPlTURG00000000774, TRIUR3_11945, TRIUR3_08600,
TRIUR3_06348, TRIUR3_22846, TRIUR3_29952, TRIUR3_07474, EPlTURG00000000473, TRIUR3_06803, TRIUR3_11131, TRIUR3_25829, TRIUR3_26284, TRIUR3_11331, TRIUR3_13039, EPlTURG00000002652, TRIUR3_02877, TRIUR3_21203, TRIUR3_04730, TRIUR3_32799, TRIUR3_11861, TRIUR3_28474, TRIUR3_03072, TRIUR3_03272, TRIUR3_16866, TRIUR3_04610, TRIUR3_14563, TRIUR3_23889, TRIUR3_23258,
TRIUR3_09427, TRIUR3_03847, EPlTURG00000001223, TRIUR3_10040, TRIUR3_13493, TRIUR3_25198, TRIUR3_04604, TRIUR3_12911, TRIUR3_15236, TRIUR3_08543, TRIUR3_14133, TRIUR3_17425, TRIUR3_18646, EPlTURG00000002133, EPlTURG00000000289, TRIUR3_22459, TRIUR3_11766, TRIUR3_09946, TRIUR3_10976, TRIUR3_15605, TRIUR3_06697, TRIUR3_21388, TRIUR3_23329, TRIUR3_01658, TRIUR3_14173,
TRIUR3_35337, TRIUR3_22031, TRIUR3_24530, TRIUR3_09399, TRIUR3_28449, TRIUR3_04190, TRIUR3_09110, TRIUR3_34970, TRIUR3_05107, TRIUR3_13306, TRIUR3_20471, TRIUR3_17926, TRIUR3_21792, TRIUR3_24822, TRIUR3_10485, TRIUR3_10388, TRIUR3_08196, TRIUR3_17760, EPlTURG00000000174, TRIUR3_11171, EPlTURG00000001948, TRIUR3_11405, EPlTURG00000002094, TRIUR3_30862, EPlTURG00000000295,
EPlTURG00000000608, TRIUR3_33870, TRIUR3_01273, TRIUR3_10324, TRIUR3_23261, TRIUR3_34217, TRIUR3_13573, TRIUR3_02895, TRIUR3_10156, TRIUR3_21054, EPlTURG00000001553, TRIUR3_20984, TRIUR3_04364, TRIUR3_00168, TRIUR3_18934, TRIUR3_23380, TRIUR3_11210, TRIUR3_11485, TRIUR3_34914, EPlTURG00000001006, TRIUR3_13550, TRIUR3_09414, TRIUR3_19074, TRIUR3_35307, EPlTURG00000001954,
TRIUR3_27566, TRIUR3_05773, TRIUR3_32430, TRIUR3_15586, TRIUR3_17910, EPlTURG00000001500, TRIUR3_02018, TRIUR3_14157, TRIUR3_28691, TRIUR3_29055, TRIUR3_21720, TRIUR3_28781, TRIUR3_24013, TRIUR3_19805, TRIUR3_32554, EPlTURG00000002086, EPlTURG00000000244, TRIUR3_22720, EPlTURG00000000979, TRIUR3_11312, TRIUR3_06203, TRIUR3_03422, TRIUR3_22969, TRIUR3_34256, TRIUR3_34285,
TRIUR3_16031, TRIUR3_12433, TRIUR3_17719, TRIUR3_25053, TRIUR3_08312, TRIUR3_22544, TRIUR3_09155, TRIUR3_05397, TRIUR3_14772, TRIUR3_28820, TRIUR3_32443, TRIUR3_14080, TRIUR3_24838, TRIUR3_33734, TRIUR3_34739, TRIUR3_15327, TRIUR3_18192, TRIUR3_12098, TRIUR3_12361, TRIUR3_26958, TRIUR3_19679, TRIUR3_24290, TRIUR3_25453, TRIUR3_25149, TRIUR3_24639,
EPlTURG00000001022, TRIUR3_02172, EPlTURG00000002378, TRIUR3_09584, TRIUR3_07224, TRIUR3_31155, TRIUR3_10279, TRIUR3_20107, TRIUR3_33827, TRIUR3_05958, TRIUR3_33214, EPlTURG00000000959, TRIUR3_10908, TRIUR3_25261, TRIUR3_03706, EPlTURG00000002232, TRIUR3_30955, TRIUR3_01214, TRIUR3_29583, TRIUR3_32888, TRIUR3_04445, TRIUR3_23001, TRIUR3_14781, TRIUR3_05342, TRIUR3_29236,
EPlTURG00000000928, TRIUR3_33258, TRIUR3_31943, TRIUR3_01344, TRIUR3_08411, EPlTURG00000002176, TRIUR3_27416, EPlTURG00000002200, TRIUR3_17739, TRIUR3_00553, TRIUR3_17667, TRIUR3_29225, TRIUR3_06784, EPlTURG00000000737, TRIUR3_34360, TRIUR3_00530, TRIUR3_23769, TRIUR3_06294, TRIUR3_07301, TRIUR3_30051, TRIUR3_18809, TRIUR3_30226, TRIUR3_08283, TRIUR3_18392, TRIUR3_04621,
TRIUR3_23477, TRIUR3_24993, EPlTURG00000000898, TRIUR3_04976, TRIUR3_28777, EPlTURG00000000140, TRIUR3_12350, TRIUR3_11114, EPlTURG00000000653, EPlTURG00000000779, TRIUR3_35135, TRIUR3_29934, TRIUR3_14859, TRIUR3_00428, TRIUR3_12959, TRIUR3_15305, TRIUR3_24354, TRIUR3_32002, TRIUR3_27787, TRIUR3_27042, TRIUR3_12248, TRIUR3_10163, EPlTURG00000000185, TRIUR3_31776, TRIUR3_10061,
TRIUR3_21870, TRIUR3_33434, TRIUR3_24192, TRIUR3_11089, TRIUR3_28990, TRIUR3_30198, EPlTURG00000001246, TRIUR3_05232, TRIUR3_29041, TRIUR3_15572, TRIUR3_21060, TRIUR3_08100, TRIUR3_05103, TRIUR3_20582, EPlTURG00000002379, TRIUR3_21635, TRIUR3_14903, TRIUR3_01932, TRIUR3_28482, EPlTURG00000002449, EPlTURG00000002240, TRIUR3_19526, TRIUR3_23132, TRIUR3_29625, TRIUR3_09559,
TRIUR3_10157, TRIUR3_03736, EPlTURG00000001586, TRIUR3_33771, TRIUR3_26079, TRIUR3_27119, TRIUR3_26600, TRIUR3_15279, TRIUR3_07422, TRIUR3_33562, EPlTURG00000002452, TRIUR3_12023, TRIUR3_11872, TRIUR3_00638, TRIUR3_32032, TRIUR3_09665, TRIUR3_09153, TRIUR3_18198, TRIUR3_12963, TRIUR3_30232, TRIUR3_33203, TRIUR3_18356, TRIUR3_04443, EPlTURG00000001304, TRIUR3_13313,
TRIUR3_14402, TRIUR3_27774, TRIUR3_15383, TRIUR3_18541, TRIUR3_01130, TRIUR3_31986, TRIUR3_35142, TRIUR3_34934, TRIUR3_28632, TRIUR3_30475, TRIUR3_12165, EPlTURG00000002302, TRIUR3_03044, TRIUR3_13329, TRIUR3_23085, TRIUR3_06639, TRIUR3_26866, TRIUR3_12141, TRIUR3_04412, EPlTURG00000001504, TRIUR3_27464, EPlTURG00000001192, TRIUR3_07184, TRIUR3_27555, TRIUR3_16901,
EPlTURG00000000718, EPlTURG00000002427, TRIUR3_25560, TRIUR3_26450, TRIUR3_15370, TRIUR3_30474, TRIUR3_02214, TRIUR3_32793, TRIUR3_22525, TRIUR3_12349, TRIUR3_10516, TRIUR3_21056, TRIUR3_24476, TRIUR3_28129, TRIUR3_03769, TRIUR3_29951, TRIUR3_29220, TRIUR3_31599, TRIUR3_01406, TRIUR3_15559, TRIUR3_10717, TRIUR3_06929, TRIUR3_30686, TRIUR3_07638, TRIUR3_06536,
TRIUR3_03618, EPlTURG00000001480, TRIUR3_05851, TRIUR3_10317, TRIUR3_24951, TRIUR3_12892, TRIUR3_18207, TRIUR3_31308, EPlTURG00000001613, TRIUR3_09605, TRIUR3_09437, TRIUR3_19387, TRIUR3_14030, TRIUR3_17630, TRIUR3_03652, EPlTURG00000002310, EPlTURG00000001946, TRIUR3_04877, TRIUR3_16950, TRIUR3_09762, TRIUR3_20054, TRIUR3_21367, TRIUR3_21285, TRIUR3_14391, TRIUR3_01040,
TRIUR3_10570, TRIUR3_12102, EPlTURG00000001428, TRIUR3_35427, TRIUR3_04216, TRIUR3_16689, TRIUR3_33107, TRIUR3_20933, TRIUR3_03651, TRIUR3_12443, TRIUR3_23675, TRIUR3_27429, TRIUR3_26505, TRIUR3_23703, TRIUR3_09166, TRIUR3_29987, TRIUR3_17138, TRIUR3_25764, TRIUR3_07262, EPlTURG00000010047, TRIUR3_07486, TRIUR3_31601, TRIUR3_25888, EPlTURG00000001713, TRIUR3_06668,
EPlTURG00000002093, TRIUR3_23684, TRIUR3_33341, TRIUR3_13169, TRIUR3_09419, TRIUR3_00251, TRIUR3_19797, TRIUR3_00858, TRIUR3_27541, TRIUR3_22677, EPlTURG00000001533, TRIUR3_01016, TRIUR3_03581, TRIUR3_32597, TRIUR3_15357, TRIUR3_06135, TRIUR3_20628, TRIUR3_28192, EPlTURG00000000345, TRIUR3_27659, EPlTURG00000001350, EPlTURG00000002532, TRIUR3_12607, TRIUR3_25358, TRIUR3_24291,
TRIUR3_20359, TRIUR3_04778, TRIUR3_19571, EPlTURG00000000436, TRIUR3_02107, TRIUR3_34401, EPlTURG00000000636, TRIUR3_20216, TRIUR3_23369, TRIUR3_17321, TRIUR3_17366, TRIUR3_31221, TRIUR3_20020, TRIUR3_32393, EPlTURG00000001944, TRIUR3_20794, TRIUR3_11763, TRIUR3_21819, TRIUR3_28186, TRIUR3_00596, TRIUR3_11041, TRIUR3_12691, TRIUR3_11707, TRIUR3_28648, TRIUR3_15912,
TRIUR3_15635, TRIUR3_12286, TRIUR3_09293, TRIUR3_15060, TRIUR3_22626, TRIUR3_07343, TRIUR3_30693, TRIUR3_17734, EPlTURG00000001117, EPlTURG00000001603, TRIUR3_27913, EPlTURG00000001842, TRIUR3_20452, TRIUR3_32726, TRIUR3_03136, TRIUR3_03770, EPlTURG00000000176, TRIUR3_22130, EPlTURG00000000163, EPlTURG00000001899, TRIUR3_35007, TRIUR3_05217, EPlTURG00000001511, EPlTURG00000000077, TRIUR3_15118,
EPlTURG00000002151, EPlTURG00000001962, EPlTURG00000002007, TRIUR3_17884, EPlTURG00000000803, TRIUR3_34883, TRIUR3_18507, TRIUR3_03392, TRIUR3_23141, EPlTURG00000001313, TRIUR3_08151, TRIUR3_03148, TRIUR3_23653, TRIUR3_12794, EPlTURG00000002364, TRIUR3_08612, TRIUR3_34725, TRIUR3_17265, EPlTURG00000001972, TRIUR3_12834, TRIUR3_31566, TRIUR3_00620, TRIUR3_03166, EPlTURG00000001964, EPlTURG00000002006,
TRIUR3_01269, TRIUR3_25341, TRIUR3_14146, EPlTURG00000001087, TRIUR3_01193, TRIUR3_31682, TRIUR3_05445, TRIUR3_33509, EPlTURG00000002225, TRIUR3_25139, TRIUR3_31634, TRIUR3_23084, TRIUR3_01798, TRIUR3_30049, TRIUR3_05679, TRIUR3_10602, TRIUR3_03232, TRIUR3_16878, TRIUR3_15299, TRIUR3_19352, TRIUR3_26411, TRIUR3_27333, EPlTURG00000000689, TRIUR3_16948, TRIUR3_25521,
TRIUR3_09867, EPlTURG00000001923, TRIUR3_04678, TRIUR3_11974, TRIUR3_04257, TRIUR3_19241, TRIUR3_04657, TRIUR3_24596, TRIUR3_16923, TRIUR3_13629, TRIUR3_34658, TRIUR3_23186, TRIUR3_23548, TRIUR3_09797, TRIUR3_07455, TRIUR3_05015, TRIUR3_10901, TRIUR3_02059, TRIUR3_22676, TRIUR3_31423, TRIUR3_10183, TRIUR3_17406, TRIUR3_31425, EPlTURG00000002299, EPlTURG00000002177,
TRIUR3_35202, EPlTURG00000000325, TRIUR3_15885, TRIUR3_22933, TRIUR3_19117, TRIUR3_19302, TRIUR3_21476, TRIUR3_11694, TRIUR3_27623, TRIUR3_21743, TRIUR3_09068, EPlTURG00000000171, TRIUR3_30794, TRIUR3_09691, EPlTURG00000001849, EPlTURG00000002266, TRIUR3_32133, TRIUR3_12049, TRIUR3_29037, EPlTURG00000002400, TRIUR3_30251, EPlTURG00000002170, TRIUR3_30930, TRIUR3_24074, TRIUR3_28034,
TRIUR3_27075, TRIUR3_11263, TRIUR3_20345, TRIUR3_16200, TRIUR3_33001, TRIUR3_13080, TRIUR3_21301, TRIUR3_30632, TRIUR3_23410, TRIUR3_32769, TRIUR3_02716, TRIUR3_22727, TRIUR3_33007, TRIUR3_27567, TRIUR3_01670, TRIUR3_00601, TRIUR3_00321, TRIUR3_11160, TRIUR3_17874, TRIUR3_15432, EPlTURG00000002243, EPlTURG00000000642, EPlTURG00000002605, TRIUR3_19492, TRIUR3_26391,
TRIUR3_21202, TRIUR3_24957, EPlTURG00000002475, TRIUR3_10439, EPlTURG00000001073, TRIUR3_28016, TRIUR3_27442, TRIUR3_00057, EPlTURG00000001471, TRIUR3_33233, TRIUR3_24732, TRIUR3_15498, EPlTURG00000000005, TRIUR3_18544, TRIUR3_12132, TRIUR3_31528, TRIUR3_06756, TRIUR3_09392, TRIUR3_17195, TRIUR3_02414, TRIUR3_07151, TRIUR3_07868, EPlTURG00000002585, EPlTURG00000001320, TRIUR3_31055,
EPlTURG00000001585, EPlTURG00000002620, TRIUR3_16412, TRIUR3_18421, TRIUR3_31332, TRIUR3_17193, EPlTURG00000002602, TRIUR3_13477, EPlTURG00000001910, TRIUR3_13353, EPlTURG00000001462, TRIUR3_01019, TRIUR3_25226, TRIUR3_28938, TRIUR3_15317, EPlTURG00000001802, TRIUR3_34898, TRIUR3_04213, TRIUR3_25030, TRIUR3_13582

Regulon: TRIUR3_10874 targets
